L-serine biosynthesis in Exidia glandulosa HHB12029

Class: Amino-acid biosynthesis. Proteins placed by automatic annotation (unreviewed entries).

Sub-pathway: L-serine from 3-phospho-D-glycerate
Step 2 of 3: phosphoserine transaminase (EC 2.6.1.52). Genes: EXIGLDRAFT_619614 (A0A165F3G4)
  O-phospho-L-serine + 2-oxoglutarate = 3-phosphooxypyruvate + L-glutamate [RHEA:14329]
  4-(phosphooxy)-L-threonine + 2-oxoglutarate = (R)-3-hydroxy-2-oxo-4-phosphooxybutanoate + L-glutamate [RHEA:16573]
